Organism: Chitinophaga tropicalis. Proteins placed by automatic annotation (unreviewed entries).

Member: starch synthase (EC 2.4.1.21). Genes: glgA (GO493_11355, A0A7K1U3D2)
  [(1->4)-alpha-D-glucosyl](n) + ADP-alpha-D-glucose = [(1->4)-alpha-D-glucosyl](n+1) + ADP + H(+) [RHEA:18189]
Other members. Genes: glgB (GO493_29665, A0A7K1UDW3)

Pathway: glycogen biosynthesis (glycan biosynthesis) in Chitinophaga tropicalis.
